4 hydroxyphenylacetate catabolism in Actinopolymorpha singaporensis DSM 22024
Subsystem of EMBL GEMs Actinopolymorpha singaporensis DSM 22024, a genome-scale metabolic model of Actinopolymorpha singaporensis DSM 22024. It holds 7 reactions and 4 genes.
The model file names no subsystems; reactions are grouped by the subsystem or pathway that their identifiers have in BiGG, VMH, KEGG or MetaCyc, so a group may be only a fragment of its pathway.

- Flavin adenine dinucleotide reduced + O2 + 4-Hydroxyphenylacetate -> Flavin adenine dinucleotide oxidized + H2O + 3-4-Dihydroxyphenylacetate in the cytosol. 4 hydroxyphenylacetate 3 monooxygenase FADH2 (EC 1.14.14.9), encoded by WP_092656261.1.
- O2 + 3-4-Dihydroxyphenylacetate -> H+ + 2-Hydroxy-5-carboxymethylmuconate-Semialdehyde in the cytosol. 3 4 dihydroxyphenylacetate 2 3 dioxygenase (EC 1.13.11.15), encoded by WP_092655314.1.
- H2O + Nicotinamide adenine dinucleotide + 2-Hydroxy-5-carboxymethylmuconate-Semialdehyde -> 2 H+ + Nicotinamide adenine dinucleotide - reduced + 5-Carboxymethyl-2-hydroxymuconate in the cytosol. 4 carboxy 2 hydroxymuconate 6 semialdehyde dehydrogenase (EC 1.2.1.60), encoded by WP_092649849.1.
- H+ + Nicotinamide adenine dinucleotide - reduced + O2 + 4-Hydroxyphenylacetate -> H2O + Nicotinamide adenine dinucleotide + 3-4-Dihydroxyphenylacetate in the cytosol. 4 hydroxyphenylacetate 3 monooxygenase nadh (EC 1.14.14.9), encoded by WP_092656261.1.
- H+ + 5-Carboxy-2-oxohept-3-enedioate -> CO2 + 2-Hydroxyhepta-2-4-dienedioate in the cytosol. 5 carboxy 2 oxohept 3 enedioate decarboxylation, encoded by WP_092656230.1.
- H2O + 2-Hydroxyhepta-2-4-dienedioate -> 4-Hydroxy-2-ketopimelate in the cytosol. 2hh24dd hydratase, no gene assigned.
- 4-Hydroxy-2-ketopimelate -> Pyruvate + Succinic semialdehyde in the cytosol. 4h2kpi Lyase (EC 4.1.2.52), no gene assigned.